# Teichoic acid biosynthesis - Streptomyces galilaeus
KEGG pathway sgal00552
Organism: Streptomyces galilaeus (Prokaryotes > Bacteria > Actinomycetota > Streptomyces)
Derived from the reference map by orthology, which does not show that the pathway is active here.
Class: Metabolism > Glycan biosynthesis and metabolism

Teichoic acids (TAs) are a class of cell surface glycopolymers found in the cell wall of Gram-positive bacteria. They are anionic polymers consisting of glycerol phosphate (GroP) or ribitol phosphate (RboP) repeat units linked by phosphodiester bonds. There are two types of teichoic acids: wall teichoic acid (WTA), which is attached to peptidoglycan by a disaccharide linkage unit, and lipoteichoic acid (LTA), which is attached to the plasma membrane by the Glc-DAG anchor. The repat units of both WTA and LTA may further be modified by glycosyl residues and/or D-alanine esters, generating structural variations.

Reactions:
* di-trans,poly-cis-Undecaprenyl diphosphate => di-trans,poly-cis-Undecaprenyl phosphate. di-trans,poly-cis-Undecaprenyl diphosphate + H2O <=> di-trans,poly-cis-Undecaprenyl phosphate + Orthophosphate (R05627, EC 3.6.1.27). Catalysed by undecaprenyl-diphosphatase: CP966_04895, CP966_01960; undecaprenyl-diphosphatase: CP966_17090.
* UDP-N-acetyl-D-glucosamine + di-trans,poly-cis-Undecaprenyl phosphate => N-Acetyl-alpha-D-glucosaminyl-diphospho-ditrans,octacis-undecaprenol. UDP-N-acetyl-D-glucosamine + di-trans,poly-cis-Undecaprenyl phosphate <=> N-Acetyl-alpha-D-glucosaminyl-diphospho-ditrans,octacis-undecaprenol + UMP (R12859, EC 2.7.8.33). Catalysed by UDP-GlcNAc:undecaprenyl-phosphate/decaprenyl-phosphate GlcNAc-1-phosphate transferase: CP966_19450, CP966_24885.
* (GlcNAc)1 (Gro)2 (ManNAc)1 (Rib-ol)1 (*)1 (P)3 (PP-Und)1 + UDP-N-acetyl-D-glucosamine => beta-O-GlcNAcylated WTA. n UDP-N-acetyl-D-glucosamine + G13173 <=> n UDP + beta-O-GlcNAcylated WTA (R12872, EC 2.4.1.355). Catalysed by poly(ribitol-phosphate) beta-N-acetylglucosaminyltransferase: CP966_11960, CP966_12030.
